L-cysteine biosynthesis in Streptomyces sviceus ATCC 29083

Class: Amino-acid biosynthesis. Proteins placed by automatic annotation (unreviewed entries).

Sub-pathway: L-cysteine from L-homocysteine and L-serine
Step 1 of 2: cystathionine beta-synthase (EC 4.2.1.22). Genes: SSEG_03973 (B5HX38)
  L-homocysteine + L-serine = L,L-cystathionine + H2O [RHEA:10112]
